Platelet activation - Cebus imitator (Panamanian white-faced capuchin)
KEGG pathway cimi04611
Organism: Cebus imitator (Panamanian white-faced capuchin) (Eukaryotes > Animals > Mammals > Primates)
Derived from the reference map by orthology, which does not show that the pathway is active here.
Class: Organismal Systems > Immune system

[Interactions and regulation (reference wiring, genes placed by orthology)]
  Thromboxane A2 activates TBXA2R.
  TBXA2R activates GNA13 and GNAQ.
  GNA13 activates ARHGEF1/ARHGEF12.
  ARHGEF1/ARHGEF12 activates 108296753 [RHOA].
  108296753 [RHOA] activates ROCK1/ROCK2.
  ROCK1/ROCK2 activates PPP1CA group (PPP1CA, PPP1CC, PPP1CB, PPP1R12A, 108297310 [PPP1C]) by phosphorylation.
  PPP1CA group activates 108285266 [MYL12]/108302480 [MYL12]/108302481 [MYL12] by dephosphorylation.
  GNAQ activates PLCB1 group (PLCB1, PLCB4, PLCB2, PLCB3).
  PLCB1 group activates D-myo-Inositol 1,4,5-trisphosphate and Diacylglycerol.
  D-myo-Inositol 1,4,5-trisphosphate activates ITPR1/ITPR2/ITPR3.
  Diacylglycerol activates PRKCZ/PRKCI and RASGRP1/RASGRP2.
  RASGRP1/RASGRP2 activates RAP1A/RAP1B.
  RASGRP1/RASGRP2 indirectly activates PLA2G4F group (PLA2G4F, PLA2G4A, PLA2G4D, PLA2G4B, PLA2G4E).
  RAP1A/RAP1B activates APBB1IP.
  APBB1IP activates TLN2/TLN1.
  TLN2/TLN1 activates ITGA2B/ITGB3.
  ITGA2B/ITGB3 activates GNA13.
  ITGA2B/ITGB3 binds FGA/FGB/FGG.
  GNA13 activates SRC.
  SRC activates ARHGAP35 by phosphorylation.
  SRC activates FCGR2A.
  ARHGAP35 inhibits 108296753 [RHOA].
  FCGR2A activates SYK.
  SYK activates PLCG2.
  PLCG2 activates D-myo-Inositol 1,4,5-trisphosphate and Diacylglycerol.
  PLA2G4F group activates Arachidonate.
  PRKCZ/PRKCI activates RAP1A/RAP1B.
  F2 activates F2R/F2RL3.
  F2R/F2RL3 activates GNA13 and GNAQ.
  STIM1 indirectly activates ORAI1.
  ADP activates P2RY1 and P2RY12.
  P2RY1 activates GNAQ.
  P2RY12 activates GNAI3/GNAI1/GNAI2.
  GNAI3/GNAI1/GNAI2 activates PIK3CG group (PIK3CG, PIK3R5, PIK3R6, 108293848 [PIK3CG]).
  GNAI3/GNAI1/GNAI2 inhibits ADCY1 group (ADCY1, ADCY2, ADCY3, ADCY4, ADCY5, ADCY6, ADCY7, ADCY8, ADCY9).
  ADCY1 group activates 3',5'-Cyclic AMP.
  3',5'-Cyclic AMP inhibits ITPR1/ITPR2/ITPR3.
  3',5'-Cyclic AMP activates PRKACA group (PRKACA, PRKACB, PRKACG, 108284294 [PKA], 108309036 [PKA]).
  PRKACA group activates VASP by phosphorylation.
  VASP activates ACTG1 group (ACTG1, ACTB, 108290515 [ACTB_G1], 108314985 [ACTB_G1]).
  ACTG1 group activates ITGA2B/ITGB3.
  Calcium cation activates MYLK4 group (MYLK4, MYLK, MYLK2, MYLK3) and RASGRP1/RASGRP2.
  MYLK4 group activates 108285266 [MYL12]/108302480 [MYL12]/108302481 [MYL12] by phosphorylation.
  FERMT3 activates ITGA2B/ITGB3.
  COL1A2/COL1A1/COL3A1 activates GP6 and ITGA2/ITGB1.
  GP6 binds LYN, FYN and FCER1G.
  FCER1G binds SYK.
  FCER1G activates PIK3CD group (PIK3CD, PIK3CA, PIK3CB, PIK3R2, PIK3R1, PIK3R3).
  PIK3CD group indirectly activates the complex of LCP2 + BTK + PLCG2 and AKT2/AKT1/AKT3.
  AKT2/AKT1/AKT3 activates NOS3 by phosphorylation.
  NOS3 activates Nitric oxide.
  Nitric oxide activates GUCY1A1 group (GUCY1A1, GUCY1A2, GUCY1B1, 108309499 [GUCY1B]).
  GUCY1A1 group activates 3',5'-Cyclic GMP.
  3',5'-Cyclic GMP activates PRKG1/PRKG2.
  PRKG1/PRKG2 activates MAPK11 group (MAPK11, MAPK12, MAPK13, MAPK14).
  MAPK11 group activates MAPK1/MAPK3.
  MAPK1/MAPK3 indirectly activates PLA2G4F group.
  FYN activates FCER1G by phosphorylation.
  LYN activates FCER1G by phosphorylation.
  ITGA2/ITGB1 activates PIK3CD group.
  Prostaglandin I2 activates PTGIR.
  PTGIR activates GNAS/108285920 [GNAS]/108298696 [GNAS].
  GNAS/108285920 [GNAS]/108298696 [GNAS] activates ADCY1 group.
  Phosphatidylinositol-3,4,5-trisphosphate activates RASGRP1/RASGRP2 and AKT2/AKT1/AKT3.
  ADAMTS13 inhibits VWF.
  VWF activates the complex of GP1BA + GP1BB + GP9 + GP5.
  The complex of GP1BA + GP1BB + GP9 + GP5 binds LYN.
  The complex of GP1BA + GP1BB + GP9 + GP5 activates PIK3CD group.
  PTGS1 activates Prostaglandin H2 and Prostaglandin G2.
  TBXAS1 activates Thromboxane A2.

[Genes]
  PTGS1 (108285869): prostaglandin G/H synthase 1 [K00509; EC 1.14.99.1]
  MYLK4 (108281793): myosin light chain kinase family member 4 isoform X1 [K00907; EC 2.7.11.18]
  MYLK (108288968): myosin light chain kinase, smooth muscle isoform X4 [K00907; EC 2.7.11.18]
  MYLK2 (108293443): myosin light chain kinase 2, skeletal/cardiac muscle [K00907; EC 2.7.11.18]
  MYLK3 (108295602): myosin light chain kinase 3 isoform X1 [K00907; EC 2.7.11.18]
  PIK3CD (108286022): phosphatidylinositol 4,5-bisphosphate 3-kinase catalytic subunit delta isoform isoform X1 [K00922; EC 2.7.1.153]
  PIK3CA (108287732): phosphatidylinositol 4,5-bisphosphate 3-kinase catalytic subunit alpha isoform [K00922; EC 2.7.1.153]
  PIK3CB (108300786): phosphatidylinositol 4,5-bisphosphate 3-kinase catalytic subunit beta isoform isoform X1 [K00922; EC 2.7.1.153]
  F2 (108304861): prothrombin [K01313; EC 3.4.21.5]
  TBXAS1 (108283452): thromboxane-A synthase isoform X1 [K01832; EC 5.3.99.5]
  PIK3R2 (108284538): phosphatidylinositol 3-kinase regulatory subunit beta [K02649]
  PIK3R1 (108295514): phosphatidylinositol 3-kinase regulatory subunit alpha isoform X1 [K02649]
  PIK3R3 (108312772): phosphatidylinositol 3-kinase regulatory subunit gamma isoform X1 [K02649]
  VWF (108316350): von Willebrand factor [K03900]
  FGA (108282787): LOW QUALITY PROTEIN: fibrinogen alpha chain [K03903]
  FGB (108282786): fibrinogen beta chain [K03904]
  FGG (108282788): fibrinogen gamma chain isoform X2 [K03905]
  F2R (108303733): proteinase-activated receptor 1 [K03914]
  F2RL3 (108284491): coagulation factor II (thrombin) receptor-like 3 [K04236]
  PTGIR (108283820): prostacyclin receptor [K04263]
  TBXA2R (108288469): thromboxane A2 receptor [K04264]
  P2RY1 (108300200): P2Y purinoceptor 1 [K04270]
  P2RY12 (108300183): P2Y purinoceptor 12 [K04298]
  PRKACA (108281936): cAMP-dependent protein kinase catalytic subunit alpha isoform X1 [K04345; EC 2.7.11.11]
  PRKACB (108283458): cAMP-dependent protein kinase catalytic subunit beta isoform X1 [K04345; EC 2.7.11.11]
  108284294: LOW QUALITY PROTEIN: cAMP-dependent protein kinase catalytic subunit gamma-like [K04345; EC 2.7.11.11]
  108309036: LOW QUALITY PROTEIN: cAMP-dependent protein kinase catalytic subunit gamma-like [K04345; EC 2.7.11.11]
  PRKACG (108314512): LOW QUALITY PROTEIN: cAMP-dependent protein kinase catalytic subunit gamma [K04345; EC 2.7.11.11]
  RASGRP1 (108306123): RAS guanyl-releasing protein 1 [K04350]
  RAP1A (108301226): ras-related protein Rap-1A [K04353]
  MAPK1 (108296197): mitogen-activated protein kinase 1 [K04371; EC 2.7.11.24]
  MAPK3 (108296669): mitogen-activated protein kinase 3 [K04371; EC 2.7.11.24]
  MAPK11 (108286818): mitogen-activated protein kinase 11 isoform X1 [K04441; EC 2.7.11.24]
  MAPK12 (108286819): mitogen-activated protein kinase 12 isoform X1 [K04441; EC 2.7.11.24]
  MAPK13 (108300002): mitogen-activated protein kinase 13 [K04441; EC 2.7.11.24]
  MAPK14 (108300003): mitogen-activated protein kinase 14 isoform X1 [K04441; EC 2.7.11.24]
  AKT2 (108285792): RAC-beta serine/threonine-protein kinase isoform X1 [K04456; EC 2.7.11.1]
  AKT1 (108287186): RAC-alpha serine/threonine-protein kinase [K04456; EC 2.7.11.1]
  AKT3 (108306856): RAC-gamma serine/threonine-protein kinase isoform X1 [K04456; EC 2.7.11.1]
  108296753: transforming protein RhoA [K04513]
  ROCK1 (108282896): rho-associated protein kinase 1 isoform X1 [K04514; EC 2.7.11.39]
  GNAI3 (108283117): guanine nucleotide-binding protein G(i) subunit alpha [K04630]
  GNAI1 (108300346): guanine nucleotide-binding protein G(i) subunit alpha-1 isoform X1 [K04630]
  GNAI2 (108304747): guanine nucleotide-binding protein G(i) subunit alpha-2 [K04630]
  GNAS (108285919): guanine nucleotide-binding protein G(s) subunit alpha isoform X5 [K04632]
  108285920: neuroendocrine secretory protein 55 [K04632]
  108298696: LOW QUALITY PROTEIN: guanine nucleotide-binding protein G(s) subunit alpha-like [K04632]
  GNAQ (108314366): guanine nucleotide-binding protein G(q) subunit alpha [K04634]
  GNA13 (108281659): guanine nucleotide-binding protein subunit alpha-13 isoform X1 [K04639]
  ITPR1 (108292033): inositol 1,4,5-trisphosphate receptor type 1 isoform X1 [K04958]
  ITPR2 (108288162): inositol 1,4,5-trisphosphate receptor type 2 isoform X1 [K04959]
  ITPR3 (108300031): inositol 1,4,5-trisphosphate receptor type 3 isoform X3 [K04960]
  108290515: actin, muscle [K05692]
  ACTG1 (108301684): actin, cytoplasmic 2 [K05692]
  ACTB (108308136): actin, cytoplasmic 1 [K05692]
  108314985: actin, cytoplasmic 1-like [K05692]
  FYN (108289728): tyrosine-protein kinase Fyn isoform X1 [K05703; EC 2.7.10.2]
  SRC (108291826): proto-oncogene tyrosine-protein kinase Src isoform X1 [K05704; EC 2.7.10.2]
  ITGB1 (108309195): integrin beta-1 isoform X1 [K05719]
  ARHGAP35 (108283832): rho GTPase-activating protein 35 [K05732]
  LYN (108306729): tyrosine-protein kinase Lyn isoform X1 [K05854; EC 2.7.10.2]
  SYK (108304303): tyrosine-protein kinase SYK isoform X1 [K05855; EC 2.7.10.2]
  PLCB1 (108300913): 1-phosphatidylinositol 4,5-bisphosphate phosphodiesterase beta-1 isoform X1 [K05858; EC 3.1.4.11]
  PLCB4 (108300966): 1-phosphatidylinositol 4,5-bisphosphate phosphodiesterase beta-4 isoform X2 [K05858; EC 3.1.4.11]
  PLCB2 (108306142): 1-phosphatidylinositol 4,5-bisphosphate phosphodiesterase beta-2 isoform X1 [K05858; EC 3.1.4.11]
  PLCB3 (108310295): 1-phosphatidylinositol 4,5-bisphosphate phosphodiesterase beta-3 isoform X1 [K05858; EC 3.1.4.11]
  PLCG2 (108313460): 1-phosphatidylinositol 4,5-bisphosphate phosphodiesterase gamma-2 isoform X1 [K05859; EC 3.1.4.11]
  PRKCI (108284994): protein kinase C iota type [K06069; EC 2.7.11.13]
  COL1A2 (108301835): collagen alpha-2(I) chain [K06236]
  COL1A1 (108312289): collagen alpha-1(I) chain isoform X1 [K06236]
  GP5 (108293287): platelet glycoprotein V [K06260]
  GP1BA (108281257): platelet glycoprotein Ib alpha chain [K06261]
  GP1BB (108291632): platelet glycoprotein Ib beta chain [K06262]
  GP9 (108291517): platelet glycoprotein IX [K06263]
  GP6 (108316599): platelet glycoprotein VI [K06264]
  108297310: LOW QUALITY PROTEIN: serine/threonine-protein phosphatase PP1-gamma catalytic subunit-like [K06269; EC 3.1.3.16]
  PPP1CA (108310362): serine/threonine-protein phosphatase PP1-alpha catalytic subunit [K06269; EC 3.1.3.16]
  PPP1CC (108313709): serine/threonine-protein phosphatase PP1-gamma catalytic subunit [K06269; EC 3.1.3.16]
  PPP1CB (108315960): serine/threonine-protein phosphatase PP1-beta catalytic subunit [K06269; EC 3.1.3.16]
  PPP1R12A (108314544): protein phosphatase 1 regulatory subunit 12A isoform X2 [K06270]
  TLN2 (108287654): talin-2 isoform X1 [K06271]
  TLN1 (108314248): talin-1 [K06271]
  VASP (108285352): vasodilator-stimulated phosphoprotein isoform X1 [K06274]
  FCGR2A (108293619): low affinity immunoglobulin gamma Fc region receptor II-a isoform X1 [K06472]
  ITGA2B (108294289): integrin alpha-IIb [K06476]
  ITGA2 (108307754): integrin alpha-2 isoform X1 [K06481]
  ITGB3 (108318297): integrin beta-3 [K06493]
  LCP2 (108317329): lymphocyte cytosolic protein 2 [K07361]
  BTK (108287438): tyrosine-protein kinase BTK isoform X1 [K07370; EC 2.7.10.2]
  PRKG1 (108309826): cGMP-dependent protein kinase 1 isoform X1 [K07376; EC 2.7.11.12]
  ARHGEF12 (108300657): rho guanine nucleotide exchange factor 12 isoform X1 [K07532]
  RAP1B (108300232): ras-related protein Rap-1b [K07836]
  FCER1G (108293611): high affinity immunoglobulin epsilon receptor subunit gamma isoform X1 [K07983]
  ADCY1 (108301433): adenylate cyclase type 1 [K08041; EC 4.6.1.1]
  ADCY2 (108281387): adenylate cyclase type 2 [K08042; EC 4.6.1.1]
  ADCY3 (108303190): adenylate cyclase type 3 isoform X1 [K08043; EC 4.6.1.1]
  ADCY4 (108297937): adenylate cyclase type 4 isoform X2 [K08044; EC 4.6.1.1]
  ADCY5 (108288965): adenylate cyclase type 5 isoform X1 [K08045; EC 4.6.1.1]
  ADCY6 (108316024): LOW QUALITY PROTEIN: adenylate cyclase type 6 [K08046; EC 4.6.1.1]
  ADCY7 (108305477): adenylate cyclase type 7 [K08047; EC 4.6.1.1]
  ADCY8 (108283815): adenylate cyclase type 8 isoform X1 [K08048; EC 4.6.1.1]
  ADCY9 (108286553): adenylate cyclase type 9 isoform X1 [K08049; EC 4.6.1.1]
  SNAP23 (108294417): synaptosomal-associated protein 23 [K08508]
  108297485: LOW QUALITY PROTEIN: synaptosomal-associated protein 23-like [K08508]
  VAMP8 (108295697): vesicle-associated membrane protein 8 [K08512]
  ADAMTS13 (108292312): A disintegrin and metalloproteinase with thrombospondin motifs 13 [K08627; EC 3.4.24.87]
  GUCY1A1 (108302436): guanylate cyclase soluble subunit alpha-1 isoform X1 [K12318; EC 4.6.1.2]
  GUCY1A2 (108316896): guanylate cyclase soluble subunit alpha-2 isoform X1 [K12318; EC 4.6.1.2]
  GUCY1B1 (108302435): guanylate cyclase soluble subunit beta-1 isoform X1 [K12319; EC 4.6.1.2]
  108309499: guanylate cyclase soluble subunit beta-2 [K12319; EC 4.6.1.2]
  ARHGEF1 (108285727): rho guanine nucleotide exchange factor 1 isoform X6 [K12330]
  RASGRP2 (108310283): RAS guanyl-releasing protein 2 [K12361]
  108285266: myosin regulatory light polypeptide 9-like [K12757]
  108302480: myosin regulatory light polypeptide 9 isoform X1 [K12757]
  108302481: myosin regulatory light chain 12B [K12757]
  NOS3 (108297770): nitric oxide synthase, endothelial [K13242; EC 1.14.13.39]
  ORAI1 (108315139): calcium release-activated calcium channel protein 1 [K16056]
  STIM1 (108307501): stromal interaction molecule 1 [K16059]
  PLA2G4F (108294429): cytosolic phospholipase A2 zeta [K16342; EC 3.1.1.4]
  PLA2G4A (108301380): cytosolic phospholipase A2 [K16342; EC 3.1.1.4]
  PLA2G4D (108306117): cytosolic phospholipase A2 delta [K16342; EC 3.1.1.4]
  PLA2G4B (108306197): cytosolic phospholipase A2 beta isoform X4 [K16342; EC 3.1.1.4]
  PLA2G4E (108306204): cytosolic phospholipase A2 epsilon [K16342; EC 3.1.1.4]
  FERMT3 (108294903): fermitin family homolog 3 isoform X1 [K17084]
  ROCK2 (108301473): rho-associated protein kinase 2 [K17388; EC 2.7.11.39]
  APBB1IP (108309272): amyloid beta A4 precursor protein-binding family B member 1-interacting protein [K17704]
  PRKCZ (108313954): protein kinase C zeta type isoform X1 [K18952; EC 2.7.11.13]
  PRKG2 (108305534): cGMP-dependent protein kinase 2 isoform X1 [K19477; EC 2.7.11.12]
  COL3A1 (108296488): collagen type III alpha [K19720]
  108293848: phosphatidylinositol 4,5-bisphosphate 3-kinase catalytic subunit gamma isoform-like isoform X1 [K21289; EC 2.7.1.153]
  PIK3CG (108316753): phosphatidylinositol 4,5-bisphosphate 3-kinase catalytic subunit gamma isoform isoform X1 [K21289; EC 2.7.1.153]
  PIK3R5 (108306509): phosphoinositide 3-kinase regulatory subunit 5 isoform X1 [K21290]
  PIK3R6 (108306510): phosphoinositide 3-kinase regulatory subunit 6 isoform X1 [K21290]
